# Predicted complex NVJ2-PFK27
Organism: Saccharomyces cerevisiae S288C
Complex Portal accession: CPX-27902

Components:
- NVJ2 (Nucleus-vacuole junction protein 2, UniProt Q06833)
- PFK27 (6-phosphofructo-2-kinase 2, UniProt Q12471)

Evidence: machine learning method evidence used in automatic assertion (ECO:0008004)